# Ribosome - Leucobacter sp. HNU
KEGG pathway leuc03010
Organism: Leucobacter sp. HNU (Prokaryotes > Bacteria > Actinomycetota > Leucobacter)
Derived from the reference map by orthology, which does not show that the pathway is active here.
Only part of this genome's gene assignments is listed here.
Class: Genetic Information Processing > Translation

Genes
  rplJ (AB3K78_12430): large subunit ribosomal protein L10 [K02864]
  rplN (AB3K78_10655): large subunit ribosomal protein L14 [K02874]
  rplO (AB3K78_10615): large subunit ribosomal protein L15 [K02876]
  rplP (AB3K78_10670): large subunit ribosomal protein L16 [K02878]
  rplR (AB3K78_10630): large subunit ribosomal protein L18 [K02881]
  rplT (AB3K78_07805): large subunit ribosomal protein L20 [K02887]
  rplU (AB3K78_04795): large subunit ribosomal protein L21 [K02888]
  rplV (AB3K78_10680): large subunit ribosomal protein L22 [K02890]
  rplW (AB3K78_10695): large subunit ribosomal protein L23 [K02892]
  rplX (AB3K78_10650): large subunit ribosomal protein L24 [K02895]
  rpmA (AB3K78_04800): large subunit ribosomal protein L27 [K02899]
  rpmB (AB3K78_13930): large subunit ribosomal protein L28 [K02902]
  rpmC (AB3K78_10665): large subunit ribosomal protein L29 [K02904]
  rplC (AB3K78_10705): large subunit ribosomal protein L3 [K02906]
  rpmD (AB3K78_10620): large subunit ribosomal protein L30 [K02907]
  rpmG (AB3K78_13925): large subunit ribosomal protein L33 [K02913]
  rpmH (AB3K78_14375): large subunit ribosomal protein L34 [K02914]
  rpmI (AB3K78_07810): large subunit ribosomal protein L35 [K02916]
  rpmJ (AB3K78_10590): large subunit ribosomal protein L36 [K02919]
  rplE (AB3K78_10645): large subunit ribosomal protein L5 [K02931]
  rplL (AB3K78_12425): large subunit ribosomal protein L7/L12 [K02935]
  rplI (AB3K78_14280): large subunit ribosomal protein L9 [K02939]
  rpsA (AB3K78_04770): small subunit ribosomal protein S1 [K02945]
  rpsK (AB3K78_10580): small subunit ribosomal protein S11 [K02948]
  rpsL (AB3K78_10755): small subunit ribosomal protein S12 [K02950]
  rpsM (AB3K78_10585): small subunit ribosomal protein S13 [K02952]
  rpsN (AB3K78_13920): small subunit ribosomal protein S14 [K02954]
  rpsP (AB3K78_04130): small subunit ribosomal protein S16 [K02959]
  rpsQ (AB3K78_10660): small subunit ribosomal protein S17 [K02961]
  rpsR (AB3K78_14285): small subunit ribosomal protein S18 [K02963]
  rpsS (AB3K78_10685): small subunit ribosomal protein S19 [K02965]
  rpsB (AB3K78_07360): small subunit ribosomal protein S2 [K02967]
  rpsC (AB3K78_10675): small subunit ribosomal protein S3 [K02982]
  rpsD (AB3K78_06405): small subunit ribosomal protein S4 [K02986]
  rpsF (AB3K78_14295): small subunit ribosomal protein S6 [K02990]
  rpsG (AB3K78_10750): small subunit ribosomal protein S7 [K02992]
  rpsH (AB3K78_10640): small subunit ribosomal protein S8 [K02994]
  rpsI (AB3K78_10550): small subunit ribosomal protein S9 [K02996]
